Organism: Kitasatospora cineracea. Proteins placed by automatic annotation (unreviewed entries).

Sub-pathway: UMP from uracil
Step 1 of 1: uracil phosphoribosyltransferase (EC 2.4.2.9). Genes: upp (EDD38_2083, A0A3N4RS86)
  UMP + diphosphate = 5-phospho-alpha-D-ribose 1-diphosphate + uracil [RHEA:13017]

Pathway: UMP biosynthesis via salvage pathway (pyrimidine metabolism) in Kitasatospora cineracea.
